ecModel_batch_improved (Yeast-Species-GEMs, ec_Eremothecium_sinecaudum_GEM): 2-Oxocarboxylic acid metabolism
Organism: Eremothecium sinecaudum
86 reactions and 26 genes.

reaction | equation | compartment | EC | gene rule | PMID
homocitrate synthase | 2-oxoglutarate + acetyl-CoA + H2O → CoA + H+ + homocitrate | nucleus | 2.3.3.14 | A0A0X8HRH2_9SACH | -
2-oxo-4-methyl-3-carboxypentanoate decarboxylation (No1) | (2S)-2-isopropyl-3-oxosuccinate [mitochondrion] + H+ [mitochondrion] + 2.2474e-07 prot_A0A0X8HUY9 [cytoplasm] → 4-methyl-2-oxopentanoate [mitochondrion] + CO2 [mitochondrion] | several | - | A0A0X8HUY9_9SACH | -
leucine transaminase (reversible) (No1) | 4-methyl-2-oxopentanoate [mitochondrion] + L-glutamate [mitochondrion] + 2.584e-07 prot_A0A0X8HUY9 [cytoplasm] → 2-oxoglutarate [mitochondrion] + L-leucine [mitochondrion] | several | - | A0A0X8HUY9_9SACH | -
L-alanine transaminase | 2-oxoglutarate + L-alanine → L-glutamate + pyruvate | mitochondrion | 2.6.1.2 | AW171_hschr2447 | -
aspartate transaminase | L-glutamate + oxaloacetate → 2-oxoglutarate + L-aspartate | mitochondrion | 2.6.1.1 | A0A125RDX8_9SACH | -
L-erythro-4-hydroxyglutamate:2-oxoglutarate aminotransferase | 2-oxoglutarate + erythro-4-hydroxy-L-glutamic acid → 4-hydroxy-2-oxoglutarate + L-glutamate | mitochondrion | 2.6.1.1 | A0A125RDX8_9SACH | -
L-alanine transaminase (reversible) | L-glutamate + pyruvate → 2-oxoglutarate + L-alanine | mitochondrion | 2.6.1.2 | AW171_hschr2447 | -
homocitrate synthase | 2-oxoglutarate + acetyl-CoA + H2O → CoA + H+ + homocitrate | mitochondrion | 2.3.3.14 | A0A0X8HRH2_9SACH | -
2-methylcitrate dehydratase (No1) | homocitrate [mitochondrion] + 0.00011111 prot_A0A0X8HT56 [cytoplasm] → but-1-ene-1,2,4-tricarboxylic acid [mitochondrion] + H2O [mitochondrion] | several | - | A0A0X8HT56_9SACH | -
homoacontinate hydratase (arm) | but-1-ene-1,2,4-tricarboxylic acid + H2O → pmet_r_0542 | mitochondrion | - | A0A109UYG4_9SACH or A0A0X8HT56_9SACH | -
homoacontinate hydratase (No1) | 0.00037037 prot_A0A109UYG4 [cytoplasm] + pmet_r_0542 [mitochondrion] → homoisocitrate [mitochondrion] | several | - | A0A109UYG4_9SACH | -
homoisocitrate dehydrogenase | homoisocitrate + NAD → 2-oxoadipic acid + CO2 + H+ + NADH | mitochondrion | 1.1.1.87 | A0A0X8HSA5_9SACH | -
homoacontinate hydratase (reversible) (arm) | homoisocitrate → pmet_r_0542_REV | mitochondrion | - | A0A109UYG4_9SACH or A0A0X8HT56_9SACH | -
homoacontinate hydratase (reversible) (No1) | 1.382e-10 prot_A0A109UYG4 [cytoplasm] + pmet_r_0542_REV [mitochondrion] → but-1-ene-1,2,4-tricarboxylic acid [mitochondrion] + H2O [mitochondrion] | several | - | A0A109UYG4_9SACH | -
2-methylcitrate dehydratase (reversible) (No1) | but-1-ene-1,2,4-tricarboxylic acid [mitochondrion] + H2O [mitochondrion] + 0.00011111 prot_A0A0X8HT56 [cytoplasm] → homocitrate [mitochondrion] | several | - | A0A0X8HT56_9SACH | -
homoacontinate hydratase (reversible) (No2) | 0.00011111 prot_A0A0X8HT56 [cytoplasm] + pmet_r_0542_REV [mitochondrion] → but-1-ene-1,2,4-tricarboxylic acid [mitochondrion] + H2O [mitochondrion] | several | - | A0A0X8HT56_9SACH | -
homoacontinate hydratase (No2) | 0.00011111 prot_A0A0X8HT56 [cytoplasm] + pmet_r_0542 [mitochondrion] → homoisocitrate [mitochondrion] | several | - | A0A0X8HT56_9SACH | -
isoleucine transaminase (No1) | 2-oxoglutarate [mitochondrion] + L-isoleucine [mitochondrion] + 2.584e-07 prot_A0A0X8HUY9 [cytoplasm] → (S)-3-methyl-2-oxopentanoate [mitochondrion] + L-glutamate [mitochondrion] | several | - | A0A0X8HUY9_9SACH | -
isoleucine transaminase (reversible) (No1) | (S)-3-methyl-2-oxopentanoate [mitochondrion] + L-glutamate [mitochondrion] + 2.584e-07 prot_A0A0X8HUY9 [cytoplasm] → 2-oxoglutarate [mitochondrion] + L-isoleucine [mitochondrion] | several | - | A0A0X8HUY9_9SACH | -
leucine transaminase (No1) | 2-oxoglutarate [mitochondrion] + L-leucine [mitochondrion] + 3.0933e-07 prot_A0A0X8HUY9 [cytoplasm] → 4-methyl-2-oxopentanoate [mitochondrion] + L-glutamate [mitochondrion] | several | - | A0A0X8HUY9_9SACH | -
N-acteylglutamate synthase (No1) | acetyl-CoA [mitochondrion] + L-glutamate [mitochondrion] + 1.1273e-06 prot_A0A109UY42 [cytoplasm] → CoA [mitochondrion] + H+ [mitochondrion] + N-acetyl-L-glutamate [mitochondrion] | several | - | A0A109UY42_9SACH | -
acetylglutamate kinase | ATP + N-acetyl-L-glutamate → ADP + N-acetyl-L-gamma-glutamyl phosphate | mitochondrion | 1.2.1.38, 2.7.2.8 | A0A0X8HR90_9SACH | -
N-acetyl-g-glutamyl-phosphate reductase | H+ + N-acetyl-L-gamma-glutamyl phosphate + NADPH → 2-acetamido-5-oxopentanoate + NADP(+) + phosphate | mitochondrion | 1.2.1.38, 2.7.2.8 | A0A0X8HR90_9SACH | -
isocitrate dehydrogenase (arm) | isocitrate + NADP(+) → pmet_r_2131 | mitochondrion | - | A0A0X8HR56_9SACH or A0A0X8HRE4_9SACH | -
isocitrate dehydrogenase (No1) | 4.7646e-06 prot_A0A0X8HR56 [cytoplasm] + pmet_r_2131 [mitochondrion] → 2-oxoglutarate [mitochondrion] + CO2 [mitochondrion] + NADPH [mitochondrion] | several | - | A0A0X8HR56_9SACH | -
valine transaminase, mitochondiral (No1) | 2-oxoglutarate [mitochondrion] + L-valine [mitochondrion] + 2.2474e-07 prot_A0A0X8HUY9 [cytoplasm] → 3-methyl-2-oxobutanoate [mitochondrion] + L-glutamate [mitochondrion] | several | - | A0A0X8HUY9_9SACH | -
2-isopropylmalate synthase | 3-methyl-2-oxobutanoate + acetyl-CoA + H2O → 2-isopropylmalate + CoA + H+ | mitochondrion | 2.3.3.13 | A0A120K1U0_9SACH | -
valine transaminase, mitochondiral (reversible) (No1) | 3-methyl-2-oxobutanoate [mitochondrion] + L-glutamate [mitochondrion] + 2.584e-07 prot_A0A0X8HUY9 [cytoplasm] → 2-oxoglutarate [mitochondrion] + L-valine [mitochondrion] | several | - | A0A0X8HUY9_9SACH | -
isocitrate dehydrogenase (No2) | 4.7646e-06 prot_A0A0X8HRE4 [cytoplasm] + pmet_r_2131 [mitochondrion] → 2-oxoglutarate [mitochondrion] + CO2 [mitochondrion] + NADPH [mitochondrion] | several | - | A0A0X8HRE4_9SACH | -
N-acteylglutamate synthase (reversible) (No1) | CoA [mitochondrion] + H+ [mitochondrion] + N-acetyl-L-glutamate [mitochondrion] + 1.1273e-06 prot_A0A109UY42 [cytoplasm] → acetyl-CoA [mitochondrion] + L-glutamate [mitochondrion] | several | - | A0A109UY42_9SACH | -
citrate synthase | acetyl-CoA + H2O + oxaloacetate → citrate + CoA + H+ | mitochondrion | 2.3.3.1 | A0A120K2L6_9SACH | -
citrate to cis-aconitate(3-) (No1) | citrate [mitochondrion] + 1.382e-10 prot_A0A109UYG4 [cytoplasm] → cis-aconitate [mitochondrion] + H2O [mitochondrion] | several | - | A0A109UYG4_9SACH | -
cis-aconitate(3-) to isocitrate (No1) | cis-aconitate [mitochondrion] + H2O [mitochondrion] + 1.382e-10 prot_A0A109UYG4 [cytoplasm] → isocitrate [mitochondrion] | several | - | A0A109UYG4_9SACH | -
isocitrate dehydrogenase (NAD+) | isocitrate + NAD → 2-oxoglutarate + CO2 + NADH | mitochondrion | 1.1.1.41 | A0A109UZ47_9SACH and A0A109V0J8_9SACH | -
cis-aconitate(3-) to isocitrate (reversible) (No1) | isocitrate [mitochondrion] + 1.382e-10 prot_A0A109UYG4 [cytoplasm] → cis-aconitate [mitochondrion] + H2O [mitochondrion] | several | - | A0A109UYG4_9SACH | -
citrate to cis-aconitate(3-) (reversible) (No1) | cis-aconitate [mitochondrion] + H2O [mitochondrion] + 1.382e-10 prot_A0A109UYG4 [cytoplasm] → citrate [mitochondrion] | several | - | A0A109UYG4_9SACH | -
2-aceto-2-hydroxybutanoate synthase | 2-oxobutanoate + H+ + pyruvate → (S)-2-acetyl-2-hydroxybutanoate + CO2 | mitochondrion | 2.2.1.6 | (A0A0X8HRC3_9SACH and A0A109V045_9SACH) or A0A109V045_9SACH | -
ketol-acid reductoisomerase (2-aceto-2-hydroxybutanoate) (No1) | (S)-2-acetyl-2-hydroxybutanoate [mitochondrion] + H+ [mitochondrion] + NADPH [mitochondrion] + 0.00039683 prot_A0A109UZP0 [cytoplasm] → (2R,3R)-2,3-dihydroxy-3-methylpentanoate [mitochondrion] + NADP(+) [mitochondrion] | several | - | A0A109UZP0_9SACH | -
dihydroxy-acid dehydratase (2,3-dihydroxy-3-methylpentanoate) | (2R,3R)-2,3-dihydroxy-3-methylpentanoate → (S)-3-methyl-2-oxopentanoate + H2O | mitochondrion | 4.2.1.9 | A0A120K0U6_9SACH | -
acetolactate synthase | H+ + 2 pyruvate → 2-acetyllactic acid + CO2 | mitochondrion | 2.2.1.6 | (A0A0X8HRC3_9SACH and A0A109V045_9SACH) or A0A109V045_9SACH | -
acetohydroxy acid isomeroreductase (No1) | 2-acetyllactic acid [mitochondrion] + H+ [mitochondrion] + NADPH [mitochondrion] + 0.00039683 prot_A0A109UZP0 [cytoplasm] → (R)-2,3-dihydroxy-3-methylbutanoate [mitochondrion] + NADP(+) [mitochondrion] | several | - | A0A109UZP0_9SACH | -
dihydroxy-acid dehydratase (2,3-dihydroxy-3-methylbutanoate) | (R)-2,3-dihydroxy-3-methylbutanoate → 3-methyl-2-oxobutanoate + H2O | mitochondrion | 4.2.1.9 | A0A120K0U6_9SACH | -
isocitrate dehydrogenase (NADP+), peroxisomal (arm) | isocitrate + NADP(+) → pmet_r_0661 | peroxisome | - | A0A0X8HR56_9SACH or A0A0X8HRE4_9SACH | -
isocitrate dehydrogenase (NADP+), peroxisomal (No1) | 4.7646e-06 prot_A0A0X8HR56 [cytoplasm] + pmet_r_0661 [peroxisome] → 2-oxoglutarate [peroxisome] + CO2 [peroxisome] + NADPH [peroxisome] | several | - | A0A0X8HR56_9SACH | -
aspartate transaminase (No1) | 2-oxoglutarate [peroxisome] + L-aspartate [peroxisome] + 8.6266e-07 prot_A0A0X8HUJ6 [cytoplasm] → L-glutamate [peroxisome] + oxaloacetate [peroxisome] | several | - | A0A0X8HUJ6_9SACH | -
tyrosine transaminase (No1) | 3-(4-hydroxyphenyl)pyruvate [peroxisome] + L-glutamate [peroxisome] + 1.9841e-05 prot_A0A0X8HUJ6 [cytoplasm] → 2-oxoglutarate [peroxisome] + L-tyrosine [peroxisome] | several | - | A0A0X8HUJ6_9SACH | -
L-erythro-4-hydroxyglutamate:2-oxoglutarate aminotransferase (No1) | 2-oxoglutarate [peroxisome] + erythro-4-hydroxy-L-glutamic acid [peroxisome] + 8.6266e-07 prot_A0A0X8HUJ6 [cytoplasm] → 4-hydroxy-2-oxoglutarate [peroxisome] + L-glutamate [peroxisome] | several | - | A0A0X8HUJ6_9SACH | -
aspartate transaminase (reversible) (No1) | L-glutamate [peroxisome] + oxaloacetate [peroxisome] + 4.8393e-07 prot_A0A0X8HUJ6 [cytoplasm] → 2-oxoglutarate [peroxisome] + L-aspartate [peroxisome] | several | - | A0A0X8HUJ6_9SACH | -
citrate synthase, peroxisomal | acetyl-CoA + H2O + oxaloacetate → citrate + CoA + H+ | peroxisome | 2.3.3.16 | A0A120K2L6_9SACH | -
isocitrate dehydrogenase (NADP+), peroxisomal (No2) | 4.7646e-06 prot_A0A0X8HRE4 [cytoplasm] + pmet_r_0661 [peroxisome] → 2-oxoglutarate [peroxisome] + CO2 [peroxisome] + NADPH [peroxisome] | several | - | A0A0X8HRE4_9SACH | -
2-aminoadipate transaminase | 2-oxoadipic acid + L-glutamate → 2-oxoglutarate + L-2-aminoadipate | cytoplasm | 2.6.1.39, 2.6.1.57, 2.6.1.7 | A0A0X8HUV6_9SACH or A0A109UXD9_9SACH | -
phenylalanine transaminase | 2-oxoglutarate + L-phenylalanine → keto-phenylpyruvate + L-glutamate | cytoplasm | 2.6.1.39, 2.6.1.57 | A0A0X8HUV6_9SACH | -
phenylalanine transaminase (reversible) | keto-phenylpyruvate + L-glutamate → 2-oxoglutarate + L-phenylalanine | cytoplasm | 2.6.1.39, 2.6.1.57 | A0A0X8HUV6_9SACH | -
tryptophan transaminase | 2-oxoglutarate + L-tryptophan → indole-3-pyruvate + L-glutamate | cytoplasm | 2.6.1.39, 2.6.1.57 | A0A0X8HUV6_9SACH | -
tyrosine transaminase | 3-(4-hydroxyphenyl)pyruvate + L-glutamate → 2-oxoglutarate + L-tyrosine | cytoplasm | 2.6.1.39, 2.6.1.57 | A0A0X8HUV6_9SACH | -
2-aminoadipate transaminase (reversible) | 2-oxoglutarate + L-2-aminoadipate → 2-oxoadipic acid + L-glutamate | cytoplasm | 2.6.1.39, 2.6.1.57, 2.6.1.7 | A0A0X8HUV6_9SACH or A0A109UXD9_9SACH | -
aspartate transaminase (reversible) (arm) | L-glutamate + oxaloacetate → pmet_r_0216_REV | cytoplasm | - | A0A0X8HUJ6_9SACH or A0A125RDX8_9SACH | -
aspartate transaminase (reversible) (No1) | 4.8393e-07 prot_A0A0X8HUJ6 + pmet_r_0216_REV → 2-oxoglutarate + L-aspartate | cytoplasm | - | A0A0X8HUJ6_9SACH | -
tyrosine transaminase (reversible) | 2-oxoglutarate + L-tyrosine → 3-(4-hydroxyphenyl)pyruvate + L-glutamate | cytoplasm | 2.6.1.39, 2.6.1.57 | A0A0X8HUV6_9SACH | -
isoleucine transaminase (reversible) (No1) | (S)-3-methyl-2-oxopentanoate + L-glutamate + 2.584e-07 prot_A0A0X8HUY9 → 2-oxoglutarate + L-isoleucine | cytoplasm | - | A0A0X8HUY9_9SACH | -
aspartate transaminase (arm) | 2-oxoglutarate + L-aspartate → pmet_r_0216 | cytoplasm | - | A0A0X8HUJ6_9SACH or A0A125RDX8_9SACH | -
aspartate transaminase (No1) | pmet_r_0216 + 8.6266e-07 prot_A0A0X8HUJ6 → L-glutamate + oxaloacetate | cytoplasm | - | A0A0X8HUJ6_9SACH | -
leucine transaminase (reversible) (No1) | 4-methyl-2-oxopentanoate + L-glutamate + 2.584e-07 prot_A0A0X8HUY9 → 2-oxoglutarate + L-leucine | cytoplasm | - | A0A0X8HUY9_9SACH | -
isoleucine transaminase (No1) | 2-oxoglutarate + L-isoleucine + 2.584e-07 prot_A0A0X8HUY9 → (S)-3-methyl-2-oxopentanoate + L-glutamate | cytoplasm | - | A0A0X8HUY9_9SACH | -
valine transaminase (reversible) (No1) | 3-methyl-2-oxobutanoate + L-glutamate + 2.584e-07 prot_A0A0X8HUY9 → 2-oxoglutarate + L-valine | cytoplasm | - | A0A0X8HUY9_9SACH | -
L-erythro-4-hydroxyglutamate:2-oxoglutarate aminotransferase (No1) | 2-oxoglutarate + erythro-4-hydroxy-L-glutamic acid + 8.6266e-07 prot_A0A0X8HUJ6 → 4-hydroxy-2-oxoglutarate + L-glutamate | cytoplasm | - | A0A0X8HUJ6_9SACH | -
leucine transaminase (No1) | 2-oxoglutarate + L-leucine + 3.0933e-07 prot_A0A0X8HUY9 → 4-methyl-2-oxopentanoate + L-glutamate | cytoplasm | - | A0A0X8HUY9_9SACH | -
valine transaminase (No1) | 2-oxoglutarate + L-valine + 2.2474e-07 prot_A0A0X8HUY9 → 3-methyl-2-oxobutanoate + L-glutamate | cytoplasm | - | A0A0X8HUY9_9SACH | -
2-isopropylmalate synthase | 3-methyl-2-oxobutanoate + acetyl-CoA + H2O → 2-isopropylmalate + CoA + H+ | cytoplasm | 2.3.3.13 | A0A120K1U0_9SACH | -
2-isopropylmalate hydratase (reversible) (No1) | 2-isopropylmalate + 2.9965e-05 prot_A0A0X8HVM0 → 2-isopropylmaleic acid + H2O | cytoplasm | - | A0A0X8HVM0_9SACH | -
2-isopropylmalate hydratase (No1) | 2-isopropylmaleic acid + H2O + 2.9965e-05 prot_A0A0X8HVM0 → 2-isopropylmalate | cytoplasm | - | A0A0X8HVM0_9SACH | -
3-isopropylmalate dehydratase (reversible) (No1) | 2-isopropylmaleic acid + H2O + 2.9965e-05 prot_A0A0X8HVM0 → (2R,3S)-3-isopropylmalate | cytoplasm | - | A0A0X8HVM0_9SACH | -
3-isopropylmalate dehydrogenase | (2R,3S)-3-isopropylmalate + NAD → (2S)-2-isopropyl-3-oxosuccinate + H+ + NADH | cytoplasm | 1.1.1.85 | A0A109UYH1_9SACH | -
2-oxo-4-methyl-3-carboxypentanoate decarboxylation (No1) | (2S)-2-isopropyl-3-oxosuccinate + H+ + 2.2474e-07 prot_A0A0X8HUY9 → 4-methyl-2-oxopentanoate + CO2 | cytoplasm | - | A0A0X8HUY9_9SACH | -
3-isopropylmalate dehydratase (No1) | (2R,3S)-3-isopropylmalate + 2.9965e-05 prot_A0A0X8HVM0 → 2-isopropylmaleic acid + H2O | cytoplasm | - | A0A0X8HVM0_9SACH | -
aspartate transaminase (No2) | pmet_r_0216 + 8.6266e-07 prot_A0A125RDX8 → L-glutamate + oxaloacetate | cytoplasm | - | A0A125RDX8_9SACH | -
aspartate kinase (No1) | ATP + L-aspartate + 1.2237e-06 prot_A0A0X8HRB7 → 4-phospho-L-aspartate + ADP | cytoplasm | - | A0A0X8HRB7_9SACH | -
aspartate-semialdehyde dehydrogenase | 4-phospho-L-aspartate + H+ + NADPH → L-aspartate 4-semialdehyde + NADP(+) + phosphate | cytoplasm | 1.2.1.11 | A0A109UX83_9SACH | -
isocitrate dehydrogenase (NADP) (arm) | isocitrate + NADP(+) → pmet_r_0659 | cytoplasm | - | A0A0X8HR56_9SACH or A0A0X8HRE4_9SACH | -
isocitrate dehydrogenase (NADP) (No1) | pmet_r_0659 + 4.7646e-06 prot_A0A0X8HR56 → 2-oxoglutarate + CO2 + NADPH | cytoplasm | - | A0A0X8HR56_9SACH | -
isocitrate dehydrogenase (NADP) (No2) | pmet_r_0659 + 4.7646e-06 prot_A0A0X8HRE4 → 2-oxoglutarate + CO2 + NADPH | cytoplasm | - | A0A0X8HRE4_9SACH | -
aspartate transaminase (reversible) (No2) | 4.8393e-07 prot_A0A125RDX8 + pmet_r_0216_REV → 2-oxoglutarate + L-aspartate | cytoplasm | - | A0A125RDX8_9SACH | -
citrate to cis-aconitate(3-), cytoplasmic (No1) | citrate + 1.382e-10 prot_A0A109UYG4 → cis-aconitate + H2O | cytoplasm | - | A0A109UYG4_9SACH | -
cis-aconitate(3-) to isocitrate (No1) | cis-aconitate + H2O + 1.382e-10 prot_A0A109UYG4 → isocitrate | cytoplasm | - | A0A109UYG4_9SACH | -
cis-aconitate(3-) to isocitrate (reversible) (No1) | isocitrate + 1.382e-10 prot_A0A109UYG4 → cis-aconitate + H2O | cytoplasm | - | A0A109UYG4_9SACH | -
citrate to cis-aconitate(3-), cytoplasmic (reversible) (No1) | cis-aconitate + H2O + 1.382e-10 prot_A0A109UYG4 → citrate | cytoplasm | - | A0A109UYG4_9SACH | -